L-glutamate biosynthesis via GLT pathway in Uncinocarpus reesii 1704

Class: Amino-acid biosynthesis. Proteins placed by automatic annotation (unreviewed entries).

Sub-pathway: L-glutamate from 2-oxoglutarate and L-glutamine (NAD(+) route)
Step 1 of 1: glutamate synthase (NADH) (EC 1.4.1.14). Genes: UREG_03225 (C4JPQ3)
  2 L-glutamate + NAD(+) = L-glutamine + 2-oxoglutarate + NADH + H(+) [RHEA:13753]
